Pathway: Propanoate metabolism - Arenibacter algicola
KEGG pathway aalg00640
Organism: Arenibacter algicola (Prokaryotes > Bacteria > Bacteroidota > Arenibacter)
Genes are placed on KEGG's reference pathway by orthology. The organism may not use every step.
Class: Metabolism > Carbohydrate metabolism

## Propanoyl-CoA metabolism, propanoyl-CoA => succinyl-CoA (module M00741, partly present)
1) Propanoyl-CoA => (S)-Methylmalonyl-CoA. ATP + Propanoyl-CoA + HCO3- <=> ADP + Orthophosphate + (S)-Methylmalonyl-CoA (R01859, EC 6.4.1.3). Catalysed by propionyl-CoA carboxylase beta subunit: pccB (AREALGSMS7_00223).
2) (S)-Methylmalonyl-CoA <=> (R)-Methylmalonyl-CoA. (R)-Methylmalonyl-CoA <=> (S)-Methylmalonyl-CoA (R02765, EC 5.1.99.1). Catalysed by methylmalonyl-CoA/ethylmalonyl-CoA epimerase: AREALGSMS7_01344.
3) (R)-Methylmalonyl-CoA <=> Succinyl-CoA (R00833, EC 5.4.99.2). Catalysed by methylmalonyl-CoA mutase: mutB (AREALGSMS7_02701), scpA (AREALGSMS7_02702).

## Further reactions
  Propanoyl-CoA <=> Propenoyl-CoA. Propanoyl-CoA + Oxygen <=> Propenoyl-CoA + Hydrogen peroxide (R12356, EC 1.3.3.6). Catalysed by acyl-CoA oxidase: AREALGSMS7_02280.
  3-Oxopropanoate => Acetyl-CoA. 3-Oxopropanoate + CoA + NAD+ <=> Acetyl-CoA + CO2 + NADH + H+ (R00705, EC 1.2.1.18, 1.2.1.27). Catalysed by malonate-semialdehyde dehydrogenase (acetylating) / methylmalonate-semialdehyde dehydrogenase: iolA (AREALGSMS7_02058).
  3-Oxopropanoate => Acetyl-CoA. 3-Oxopropanoate + CoA + NADP+ <=> Acetyl-CoA + CO2 + NADPH + H+ (R00706, EC 1.2.1.18). Catalysed by malonate-semialdehyde dehydrogenase (acetylating) / methylmalonate-semialdehyde dehydrogenase: iolA.
  (Z)-But-2-ene-1,2,3-tricarboxylate <=> (2S,3R)-3-Hydroxybutane-1,2,3-tricarboxylate. (2S,3R)-3-Hydroxybutane-1,2,3-tricarboxylate <=> (Z)-But-2-ene-1,2,3-tricarboxylate + H2O (R04425, EC 4.2.1.99). Catalysed by aconitate hydratase A / 2-methylisocitrate dehydratase: citB (AREALGSMS7_03064), acn (AREALGSMS7_04938).
  Propanoyl-CoA <=> Propionyladenylate. Propionyladenylate + CoA <=> AMP + Propanoyl-CoA (R00926, EC 6.2.1.1). Catalysed by acetyl-CoA synthetase: acsA (AREALGSMS7_03396).
  Propionyladenylate <=> Propanoate. ATP + Propanoate <=> Diphosphate + Propionyladenylate (R01354, EC 6.2.1.1). Catalysed by acetyl-CoA synthetase: acsA.
  Propanoyl phosphate <=> Propanoyl-CoA. Propanoyl-CoA + Orthophosphate <=> Propanoyl phosphate + CoA (R00921, EC 2.3.1.8). Catalysed by phosphate acetyltransferase: pta (AREALGSMS7_03562).
  Thiamin diphosphate + 2-Oxobutanoate => 2-(alpha-Hydroxypropyl)thiamine diphosphate. 2-Oxobutanoate + Thiamin diphosphate <=> 2-(alpha-Hydroxypropyl)thiamine diphosphate + CO2 (R10996, EC 1.2.4.4). Catalysed by 2-oxoisovalerate dehydrogenase E1 component: AREALGSMS7_04459.
  2-(alpha-Hydroxypropyl)thiamine diphosphate + Enzyme N6-(lipoyl)lysine <=> Enzyme N6-(S-propyldihydrolipoyl)lysine + Thiamin diphosphate (R10997, EC 1.2.4.4). Catalysed by 2-oxoisovalerate dehydrogenase E1 component: AREALGSMS7_04459.
  Enzyme N6-(dihydrolipoyl)lysine => Enzyme N6-(lipoyl)lysine. Enzyme N6-(dihydrolipoyl)lysine + NAD+ <=> Enzyme N6-(lipoyl)lysine + NADH + H+ (R07618, EC 1.8.1.4). Catalysed by dihydrolipoyl dehydrogenase: lpdC (AREALGSMS7_02817), lpd (AREALGSMS7_04146).
  Propanoate <=> Propanoyl phosphate. ATP + Propanoate <=> ADP + Propanoyl phosphate (R01353, EC 2.7.2.1). Catalysed by acetate kinase: AREALGSMS7_02347, AREALGSMS7_03561.
  beta-Alanine <=> 3-Oxopropanoate. beta-Alanine + 2-Oxoglutarate <=> 3-Oxopropanoate + L-Glutamate (R00908, EC 2.6.1.19). Catalysed by 4-aminobutyrate aminotransferase / (S)-3-amino-2-methylpropionate transaminase / 5-aminovalerate transaminase: AREALGSMS7_01160.
  Acetyl-CoA => Malonyl-CoA. ATP + Acetyl-CoA + HCO3- <=> ADP + Orthophosphate + Malonyl-CoA (R00742, EC 6.4.1.2). Catalysed by acetyl-CoA carboxylase, biotin carboxylase subunit: accA1 (AREALGSMS7_00222), accC (AREALGSMS7_01221); acetyl-CoA carboxylase carboxyl transferase subunit alpha: accA (AREALGSMS7_04914); acetyl-CoA carboxylase carboxyl transferase subunit beta: accD (AREALGSMS7_02534); acetyl-CoA carboxylase biotin carboxyl carrier protein: accB (AREALGSMS7_01222).
  (S)-Methylmalonate semialdehyde => Propanoyl-CoA. (S)-Methylmalonate semialdehyde + CoA + NAD+ <=> Propanoyl-CoA + CO2 + NADH + H+ (R00935, EC 1.2.1.27). Catalysed by malonate-semialdehyde dehydrogenase (acetylating) / methylmalonate-semialdehyde dehydrogenase: iolA.
  Succinate <=> Succinyl-CoA. ATP + Succinate + CoA <=> ADP + Orthophosphate + Succinyl-CoA (R00405, EC 6.2.1.5). Catalysed by succinyl-CoA synthetase alpha subunit: sucD (AREALGSMS7_04273); succinyl-CoA synthetase beta subunit: sucC (AREALGSMS7_03333).
  (S)-Lactaldehyde <=> Methylglyoxal. (S)-Lactaldehyde + NADP+ <=> Methylglyoxal + NADPH + H+ (R02260, EC 1.1.1.283). Catalysed by methylglyoxal/glyoxal reductase: ytbE (AREALGSMS7_01452), yvgN (AREALGSMS7_03244).

## Compounds on the reference map, across all species
Acetyl-CoA; Succinate; Thiamin diphosphate; Malonyl-CoA; Succinyl-CoA; beta-Alanine; Propanoyl-CoA; 2-Oxobutanoate; Glycerone phosphate; Propanoate; (S)-Lactate; 3-Oxopropanoate; (S)-Lactaldehyde; Propanal; Acrylic acid; Methylglyoxal; Propane-1,2-diol; (S)-Methylmalonyl-CoA; Propynoate; Lactoyl-CoA; Propenoyl-CoA; 3-Hydroxypropanoate; (R)-Methylmalonyl-CoA; Methylmalonate; 2-Methylcitrate; beta-Alanyl-CoA; Propanoyl phosphate; (Z)-But-2-ene-1,2,3-tricarboxylate; (2S,3R)-3-Hydroxybutane-1,2,3-tricarboxylate; Hydroxyacetone; 3-Hydroxypropionyl-CoA; Propane-1-ol; Propionyladenylate; 2-Hydroxybutanoic acid; 3-Oxopropionyl-CoA; (S)-Methylmalonate semialdehyde; Enzyme N6-(lipoyl)lysine; Enzyme N6-(dihydrolipoyl)lysine; 2-(alpha-Hydroxypropyl)thiamine diphosphate; Enzyme N6-(S-propyldihydrolipoyl)lysine; 2-Methyl-trans-aconitate

## Related pathways
  Glycolysis / Gluconeogenesis; Citrate cycle (TCA cycle); Glycine, serine and threonine metabolism; Cysteine and methionine metabolism; Valine, leucine and isoleucine degradation; beta-Alanine metabolism; Pyruvate metabolism; C5-Branched dibasic acid metabolism; Pantothenate and CoA biosynthesis
